A KEGG organism pathway
Organism: Elaeis guineensis (African oil palm) (Eukaryotes > Plants > Monocots > Palm family)
Genes are placed on KEGG's reference pathway by orthology. The organism may not use every step.

Reactions:
  1-Methylxanthine => 1-Methyluric acid. 1-Methylxanthine + H2O + Oxygen <=> 1-Methyluric acid + Hydrogen peroxide (R07942, EC 1.17.3.2). Catalysed by xanthine dehydrogenase/oxidase: 105056188.
  1,3,7-Trimethyluric acid => 3,6,8-Trimethylallantoin. 1,3,7-Trimethyluric acid + Oxygen + 2 H2O <=> 3,6,8-Trimethylallantoin + CO2 + Hydrogen peroxide (R07981, EC 1.7.3.3). Catalysed by urate oxidase: 105032853, 105034366.
  1,7-Dimethylxanthine => 1,7-Dimethyluric acid. 1,7-Dimethylxanthine + Oxygen + H2O <=> 1,7-Dimethyluric acid + Hydrogen peroxide (R07977, EC 1.17.3.2). Catalysed by xanthine dehydrogenase/oxidase: 105056188.
  Theobromine => 3,7-Dimethyluric acid. Theobromine + H2O + Oxygen <=> 3,7-Dimethyluric acid + Hydrogen peroxide (R07978, EC 1.17.3.2). Catalysed by xanthine dehydrogenase/oxidase: 105056188.
  7-Methylxanthine => 7-Methyluric acid. 7-Methylxanthine + Oxygen + H2O <=> 7-Methyluric acid + Hydrogen peroxide (R07979, EC 1.17.3.2). Catalysed by xanthine dehydrogenase/oxidase: 105056188.

Name of this pathway: Caffeine metabolism - Elaeis guineensis (African oil palm)
KEGG pathway egu00232
Class: Metabolism > Biosynthesis of other secondary metabolites
